AMP biosynthesis via salvage pathway in Cyclobacterium amurskyense

Class: Purine metabolism. Proteins placed by automatic annotation (unreviewed entries).

Sub-pathway: AMP from ADP
Step 1 of 1: adenylate kinase (EC 2.7.4.3). Genes: adk (CA2015_0971, A0A0H4P7J8)
  AMP + ATP = 2 ADP [RHEA:12973]
